Glutathione biosynthesis in Sphingobium wenxiniae

Class: Sulfur metabolism. Proteins placed by automatic annotation (unreviewed entries).

Sub-pathway: glutathione from L-cysteine and L-glutamate
Step 2 of 2: glutathione synthase (EC 6.3.2.3). Genes: gshB (ATN00_19175, A0A0S3F371), gshB (IQ35_01677, A0A562KGI0)
  gamma-L-glutamyl-L-cysteine + glycine + ATP = glutathione + ADP + phosphate + H(+) [RHEA:13557]
